Riboflavin biosynthesis in Halovivax ruber XH-70

Class: Cofactor biosynthesis. Proteins placed by automatic annotation (unreviewed entries).

Sub-pathway: 2-hydroxy-3-oxobutyl phosphate from D-ribulose 5-phosphate
Step 1 of 1: 3,4-dihydroxy-2-butanone-4-phosphate synthase (EC 4.1.99.12). Genes: Halru_2254 (L0IBB8)
  D-ribulose 5-phosphate = (2S)-2-hydroxy-3-oxobutyl phosphate + formate + H(+) [RHEA:18457]

Sub-pathway: riboflavin from 2-hydroxy-3-oxobutyl phosphate and 5-amino-6-(D-ribitylamino)uracil
Step 1 of 2: 6,7-dimethyl-8-ribityllumazine synthase (EC 2.5.1.78). Genes: ribH (Halru_0808, L0I9P5)
  (2S)-2-hydroxy-3-oxobutyl phosphate + 5-amino-6-(D-ribitylamino)uracil = 6,7-dimethyl-8-(1-D-ribityl)lumazine + phosphate + 2 H2O + H(+) [RHEA:26152]

Not placed at a step:
Member: 2,5-diamino-6-(ribosylamino)-4(3H)-pyrimidinone 5'-phosphate reductase (EC 1.1.1.302). Genes: Halru_1572 (L0IBN6)
  2,5-diamino-6-(1-D-ribitylamino)pyrimidin-4(3H)-one 5'-phosphate + NADP(+) = 2,5-diamino-6-(1-D-ribosylamino)pyrimidin-4(3H)-one 5'-phosphate + NADPH + H(+) [RHEA:27278]
  2,5-diamino-6-(1-D-ribitylamino)pyrimidin-4(3H)-one 5'-phosphate + NAD(+) = 2,5-diamino-6-(1-D-ribosylamino)pyrimidin-4(3H)-one 5'-phosphate + NADH + H(+) [RHEA:27274]
